Cryptococcus neoformans var. grubii H99 (sysyboom/iCNG99): Aflatoxin biosynthesis
Organism: Cryptococcus neoformans
7 reactions and 6 genes.

1. versiconal hydro-lyase (versicolorin-B forming) (R10402_c), EC 4.2.1.143
   Versiconal → Versicolorin B + H2O  (cytoplasm)
   Genes: CNAG_06081

2. 5'-oxoaverantin hydro-lyase [(1'S,5'S)-averufin forming] (R10475_c), EC 4.2.1.142
   H+ + 5'-Oxoaverantin → H2O + (1'S,5'S)-Averufin  (cytoplasm)
   Genes: CNAG_06081

3. acetyl-CoA:carbon-dioxide ligase (ADP-forming) (R00742_c), EC 6.4.1.2
   HCO3- + ATP + Acetyl-CoA → Orthophosphate + Malonyl-CoA + H+ + ADP  (cytoplasm)
   Genes: CNAG_05759 or CNAG_01680 or CNAG_05907
   Note: homology;annotation

4. acetyl-CoA:carbon-dioxide ligase (ADP-forming) (R00742_m), EC 6.4.1.2
   HCO3- + ATP + Acetyl-CoA → Orthophosphate + Malonyl-CoA + H+ + ADP  (mitochondria)
   Genes: CNAG_05759 or CNAG_01680 or CNAG_05907
   Note: homology;annotation

5. versicolorone:NADP+ oxidoreductase (R09756_c), EC 1.1.1.353
   NADPH + 1'-Hydroxyversicolorone → Versicolorone + NADP+  (cytoplasm)
   Genes: CNAG_01952 or CNAG_02717

6. versiconol-acetate:NADP+ oxidoreductase (R10399_c), EC 1.1.1.353
   Versiconal hemiacetal acetate + NADPH → Versiconol acetate + NADP+  (cytoplasm)
   Genes: CNAG_01952 or CNAG_02717

7. versiconol:NADP+ oxidoreductase (R10400_c), EC 1.1.1.353
   Versiconal + NADPH → Versiconol + NADP+  (cytoplasm)
   Genes: CNAG_01952 or CNAG_02717

Genes: CNAG_06081, CNAG_05759, CNAG_01680, CNAG_05907, CNAG_01952, CNAG_02717